(S)-3-hydroxy-3-methylglutaryl-CoA degradation in Salvator merianae

Class: Metabolic intermediate metabolism. Proteins placed by automatic annotation (unreviewed entries).

Sub-pathway: acetoacetate from (S)-3-hydroxy-3-methylglutaryl-CoA
Step 1 of 1: hydroxymethylglutaryl-CoA lyase (EC 4.1.3.4). Genes: ENSSMRG00000001053.1 (A0A8D0B662), ENSSMRG00000011567.1 (A0A8D0BRJ5)
  (3S)-3-hydroxy-3-methylglutaryl-CoA = acetoacetate + acetyl-CoA [RHEA:24404]
